Pyridoxal 5'-phosphate salvage in Stakelama tenebrarum

Class: Cofactor metabolism. Proteins placed by automatic annotation (unreviewed entries).

Sub-pathway: pyridoxal 5'-phosphate from pyridoxine 5'-phosphate
Step 1 of 1: pyridoxal 5'-phosphate synthase (EC 1.4.3.5). Genes: pdxH (G5C33_03270, A0A6G6Y2R8)
  pyridoxine 5'-phosphate + O2 = pyridoxal 5'-phosphate + H2O2 [RHEA:15149]
  pyridoxamine 5'-phosphate + O2 + H2O = pyridoxal 5'-phosphate + H2O2 + NH4(+) [RHEA:15817]
